A KEGG organism pathway
Organism: Mariniblastus fucicola (Prokaryotes > Bacteria > Planctomycetota > Mariniblastus)
The steps and any description are KEGG's general ones. This genome's genes are matched to them by orthology.

Reactions:
Acetyl phosphate <=> Acetate. ATP + Acetate <=> ADP + Acetyl phosphate (R00315, EC 2.7.2.1). Catalysed by acetate kinase: ackA (MFFC18_25170).
L-Glutamate => 2-Oxoglutarate. L-Glutamate + NAD+ + H2O <=> 2-Oxoglutarate + Ammonia + NADH + H+ (R00243, EC 1.4.1.2). Catalysed by glutamate dehydrogenase: gdh (MFFC18_01600).
Taurine => 5-L-Glutamyl-taurine. (5-L-Glutamyl)-peptide + Taurine <=> Peptide + 5-L-Glutamyl-taurine (R01687, EC 2.3.2.2). Catalysed by gamma-glutamyltranspeptidase / glutathione hydrolase: ywrD (MFFC18_05010), ggt (MFFC18_38280).

The pathway described above: Taurine and hypotaurine metabolism - Mariniblastus fucicola
KEGG pathway mff00430
Class: Metabolism > Metabolism of other amino acids
